Glycine, serine, alanine, and threonine metabolism in Megasphaera paucivorans DSM 16981
Subsystem of AGORA2 Megasphaera paucivorans DSM 16981, a genome-scale metabolic model of Megasphaera paucivorans DSM 16981, version 2.01. It holds 14 reactions and 22 genes.
Reactions are grouped by the subsystem they have in other AGORA2 strains.

1. aspartate kinase, irreversible (ASPKi)
   L-aspartate + ATP => 4-Phospho-L-aspartate + ADP  (cytoplasm)
   Genes: BLR11_RS06965

2. aspartate-semialdehyde dehydrogenase (ASAD), EC 1.2.1.11
   L-Aspartate 4-semialdehyde + NADP+ + phosphate <=> 4-Phospho-L-aspartate + H+ + NADPH  (cytoplasm)
   Genes: BLR11_RS04005

3. glycine-cleavage complex (GCCc), EC 1.8.1.4
   Dihydrolipolprotein + NAD+ => H+ + Lipoylprotein + NADH  (cytoplasm)
   Genes: BLR11_RS05640

4. homoserine dehydrogenase (NADH) (HSDx), EC 1.1.1.3
   L-homoserine + NAD+ <=> L-Aspartate 4-semialdehyde + H+ + NADH  (cytoplasm)
   Genes: BLR11_RS04620

5. homoserine dehydrogenase (NADPH) (HSDy), EC 1.1.1.3
   L-homoserine + NADP+ <=> L-Aspartate 4-semialdehyde + H+ + NADPH  (cytoplasm)
   Genes: BLR11_RS04620

6. homoserine kinase (HSK), EC 2.7.1.39
   ATP + L-homoserine => ADP + H+ + O-phosphonato-L-homoserine(2-)  (cytoplasm)
   Genes: BLR11_RS04625

7. Threonine Synthase (THRS), EC 4.2.3.1
   H2O + O-phosphonato-L-homoserine(2-) => phosphate + L-threonine  (cytoplasm)
   Genes: BLR11_RS05055

8. Threonine aldolase (THRAi)
   L-threonine => Acetaldehyde + Glycine  (cytoplasm)
   Genes: BLR11_RS00230

9. glycine C-acetyltransferase (GLYAT), EC 2.3.1.29
   Acetyl-CoA + Glycine <=> L-2-amino-3-oxobutanoic acid + CoA  (cytoplasm)
   Genes: BLR11_RS01570

10. L-Threonine Deaminase (THRD_L), EC 4.3.1.19
   L-threonine => 2-Oxobutanoate + Ammonium  (cytoplasm)
   Genes: BLR11_RS11275

11. 3-Phospho-D-glycerateNAD+ 2-oxidoreductase (PGCDr), EC 1.1.1.95
   3-Phospho-D-glycerate + NAD+ <=> 3-phosphonatooxypyruvate(3-) + H+ + NADH  (cytoplasm)
   Genes: BLR11_RS05800 or BLR11_RS07660 or BLR11_RS04320 or BLR11_RS10315 or BLR11_RS02835 or BLR11_RS01615 or BLR11_RS12360 or BLR11_RS13005 or BLR11_RS06080 or BLR11_RS02385

12. Phosphoserine Transaminase (PSERT), EC 2.6.1.52
   3-phosphonatooxypyruvate(3-) + L-glutamate => 2-Oxoglutarate + O-Phospho-L-serine  (cytoplasm)
   Genes: BLR11_RS04315

13. Phosphoserine Phosphatase (L-Serine) (PSP_L), EC 3.1.3.3
   H2O + O-Phospho-L-serine => phosphate + L-serine  (cytoplasm)
   Genes: BLR11_RS12560

14. sarcosine oxidase (SARCOX), EC 1.5.3.1
   H2O + O2 + Sarcosine => formaldehyde + Glycine + Hydrogen peroxide  (cytoplasm)
   Genes: BLR11_RS12220 and unknown gene

Genes: BLR11_RS04005, BLR11_RS06965, BLR11_RS05640, BLR11_RS01570, BLR11_RS04620, BLR11_RS04625, BLR11_RS05800, BLR11_RS07660, BLR11_RS04320, BLR11_RS10315, BLR11_RS02835, BLR11_RS01615, BLR11_RS12360, BLR11_RS13005, BLR11_RS06080, BLR11_RS02385, BLR11_RS04315, BLR11_RS12560, BLR11_RS12220, BLR11_RS00230, BLR11_RS11275, BLR11_RS05055